Pathway: Fanconi anemia pathway - Harmonia axyridis (harlequin ladybird)
KEGG pathway haxr03460
Organism: Harmonia axyridis (harlequin ladybird) (Eukaryotes > Animals > Insects > Coleoptera)
Genes are placed on KEGG's reference pathway by orthology. The organism may not use every step.
Only part of this genome's gene assignments is listed here.
Class: Genetic Information Processing > Replication and repair

The Fanconi anemia pathway is required for the efficient repair of damaged DNA, especially interstrand cross-links (ICLs). DNA ICL is directly recognized by FANCM and associated proteins, that recruit the FA core complex. The FA core complex monoubiquitinates FANCD2 and FANCI. The monoubiquitinated FANCD2/FANCI becomes an active form and interacts with a series of DNA repair proteins and facilitates downstream repair pathways. Fanconi anemia is caused by mutations in one of at least 13 FA genes and is characterized by congenital growth abnormalities, bone marrow failure and cancer predisposition.

Interactions and regulation (reference wiring, genes placed by orthology)
123681979 [ATR] phosphorylates FANCI.
123672699 [WDR48] inhibits Fancl.
The complex of Fancl + 123681196 [APITD1] + 123677919 [HES1] ubiquitinates FANCI and 123684791 [FANCD2].
123676636 [RMI1] binds RpA-70/RPA2/123680573 [RPA3].

Genes
DNApol-zeta (123676111): DNA polymerase zeta [K02350; EC 2.7.7.7]
DNApol-eta (123673814): DNA polymerase eta [K03509; EC 2.7.7.7]
PolI (123685488): DNA polymerase iota [K03510; EC 2.7.7.7]
Rev1 (123675895): DNA repair protein REV1 [K03515; EC 2.7.7.-]
spn-A (123688623): DNA repair protein RAD51 [K04482]
123677919: hairy and enhancer of split 1 [K06054]
123681979: serine\/threonine-protein kinase ATR-like [K06640; EC 2.7.11.1]
RpA-70 (123676199): replication factor A1 [K07466]
Mlh1 (123671316): DNA mismatch repair protein MLH1 [K08734]
mus81 (123671536): crossover junction endonuclease MUS81 [K08991; EC 3.1.22.-]
Fancl (123681101): E3 ubiquitin-protein ligase FANCL [K10606; EC 2.3.2.27]
RPA2 (123681153): replication factor A2 [K10739]
123680573: replication factor A3 [K10740]
mei-9 (123677806): DNA excision repair protein ERCC-4 [K10848; EC 3.1.-.-]
Pms2 (123672048): DNA mismatch repair protein PMS2 [K10858]
123682176: RAD51-like protein 2 [K10870]
123684791: fanconi anemia group D2 protein [K10891]
FANCI (123676209): fanconi anemia group I protein [K10895]
123676636: RecQ-mediated genome instability protein 1 [K10990]
123681196: centromere protein S [K11511]
123676979: structure-specific endonuclease subunit SLX1 [K15078; EC 3.6.1.-]
123672699: WD repeat-containing protein 48 [K15361]
